Gut microbiome atlas model msp_1662: Taurine and hypotaurine metabolism
Organism: unclassified Lachnospiraceae (metagenomic species pangenome msp_1662)
3 reactions.
The model file names no subsystems; reactions are grouped by the subsystem or pathway that their identifiers have in BiGG, VMH, KEGG or MetaCyc, so a group may be only a fragment of its pathway.

1. Acetyl-CoA:orthophosphate acetyltransferase, EC 2.3.1.8
   Phosphate + Acetyl-CoA + H+ <=> CoA + Acetylphosphate  (cytosol)

2. ATP:acetate phosphotransferase, EC 2.7.2.1, 2.7.2.15
   ADP + Acetylphosphate => ATP + Acetate + H+  (cytosol)

3. rxn01758
   H2O + NAD + 3-Sulfinoalanine => NADH + H+ + L-Cysteate  (cytosol)